Target: A0A8I6ASM3
Organism: Rattus norvegicus (translated from human by orthology)
Identifier: A0A8I6ASM3

Regulation collected from pathway and interaction resources:
1. Foxp3 regulates transcription of A0A8I6ASM3 [HTRIdb; PMID 20554955]
2. Binding partners, no direction known: A0A8J8YIF6 [HINT, IntAct; PMID 33961781, 37410842, 37491604, 30021884]; AABR07072440.1 [HINT, IntAct; PMID 33961781, 37410842, 37491604, 30021884]; Rpl7a [HINT, IntAct; PMID 33961781, 37410842, 37491604, 30021884]